Organism: Chlamydomonas reinhardtii
Source: MapMan bin assignment (PLAZA 5.0)

Genes assigned to this bin (1):
- CHLRE_01g030250v5 (uncharacterized protein)

MapMan bin: Multi-process regulation > phosphatidylinositol and inositol phosphate system > degradation > inositol-polyphosphate 1-phosphatase (SAL)
Identifier: 27.5.2.3
Parent bin: Multi-process regulation > phosphatidylinositol and inositol phosphate system > degradation
